Organism: Picrophilus oshimae DSM 9789. Proteins placed by automatic annotation (unreviewed entries).

Other members. Genes: SAMN02745355_0913 (A0A8G2FWW3)

Pathway: coenzyme F420 biosynthesis (cofactor biosynthesis) in Picrophilus oshimae DSM 9789.
